Protein modification > acetylation > NatB N-terminal acetylase complex
Anthoceros agrestis, MapMan bin assignment (PLAZA 5.0)

Identifier: 18.2.2
Parent bin: Protein modification > acetylation
Child terms with annotated genes: Protein modification > acetylation > NatB N-terminal acetylase complex > catalytic component NAA20 (2); Protein modification > acetylation > NatB N-terminal acetylase complex > auxiliary component NAA25 (1)

Protein modification > acetylation > NatB N-terminal acetylase complex > catalytic component NAA20 (2):
AagrBONN_evm.TU.Sc2ySwM_228.2719, AagrBONN_evm.TU.Sc2ySwM_368.1507

Protein modification > acetylation > NatB N-terminal acetylase complex > auxiliary component NAA25 (1):
AagrBONN_evm.TU.Sc2ySwM_228.3164
